Organism: Physcomitrium patens
Source: MapMan bin assignment (MapMan store resource 542)

Genes assigned to this bin (1):
- pp3c3_23340v3.1

MapMan bin: Photosynthesis > photophosphorylation > cytochrome b6/f complex > assembly > CCB cytochrome b6 maturation system (system IV) > assembly factor (CCB4)
Identifier: 1.1.2.9.1.4
Parent bin: Photosynthesis > photophosphorylation > cytochrome b6/f complex > assembly > CCB cytochrome b6 maturation system (system IV)
